Flagellar assembly - Alteromonas australica H 17
KEGG pathway aal02040
Organism: Alteromonas australica H 17 (Prokaryotes > Bacteria > other Gammaproteobacteria > Alteromonas)
Projected from a reference pathway through KEGG orthologs, so not all of it need apply to this organism.
Class: Cellular Processes > Cell motility

## Genes
- EP13_05205: flagellar hook-basal body protein FliE [K02408]
- EP13_05210: flagellar M-ring protein FliF [K02409]
- EP13_05215: flagellar motor switch protein FliG [K02410]
- EP13_05220: flagellar assembly protein FliH [K02411]
- fliI (EP13_05225): ATP synthase [K02412; EC 7.4.2.8]
- EP13_05230: flagellar export protein FliJ [K02413]
- EP13_05235: hypothetical protein [K02414]
- EP13_00350: flagellar basal body protein FliL [K02415]
- fliL (EP13_05240): flagellar basal body-associated protein FliL [K02415]
- EP13_05245: flagellar motor switch protein FliM [K02416]
- EP13_05250: flagellar motor switch protein FliN [K02417]
- EP13_05255: cell wall biogenesis protein [K02418]
- EP13_05260: flagellar biosynthesis protein flip [K02419]
- EP13_05265: flagellar biosynthesis protein FliQ [K02420]
- EP13_05270: flagellar biosynthesis protein FliR [K02421]
- EP13_05280: flagellar biosynthesis protein FlhA [K02400]
- EP13_05275: flagellar biosynthesis protein FlhB [K02401]
- EP13_04960: flagellar basal body P-ring biosynthesis protein FlgA [K02386]
- flgB (EP13_04975): flagellar basal body rod protein FlgB [K02387]
- EP13_04980: flagellar basal body rod protein FlgC [K02388]
- EP13_04985: flagellar basal body rod modification protein FlgD [K02389]
- EP13_04990: flagellar hook protein FlgE [K02390]
- EP13_04995: flagellar basal body rod protein FlgF [K02391]
- flgG (EP13_05000): flagellar basal body rod protein FlgG [K02392]
- EP13_02355: flagellar L-ring protein FlgH [K02393]
- EP13_05005: flagellar L-ring protein FlgH [K02393]
- EP13_05010: flagellar P-ring protein FlgI [K02394]
- EP13_05015: glucosaminidase [K02395]
- EP13_05020: flagellar hook protein FlgK [K02396]
- EP13_05025: flagellar hook protein FlgL [K02397]
- EP13_04945: hypothetical protein [K09860]
- EP13_16775: flagellar protein MotX [K21217]
- EP13_06170: membrane protein [K21218]
- EP13_05035: flagellin [K02406]
- EP13_05040: flagellin [K02406]
- EP13_05045: flagellin [K02406]
- EP13_05185: flagellin [K02406]
- EP13_16660: flagellin [K02406]
- EP13_05055: flagellar hook protein [K02407]
- EP13_05060: flagellar protein FliS [K02422]
- EP13_12510: flagellar motor protein PomA [K02556]
- motB (EP13_12505): flagellar motor protein MotB [K02557]
- EP13_04955: flagellar biosynthesis anti-sigma factor FlgM [K02398]
- EP13_04950: flagellar biosynthesis protein FlgN [K02399]
- EP13_03420: RNA polymerase subunit sigma-70 [K03086]
- EP13_05190: Fis family transcriptional regulator [K10941]
- EP13_03815: RNA polymerase factor sigma-54 [K03092]
- EP13_05200: Fis family transcriptional regulator [K10943]
- EP13_05295: RNA polymerase sigma 70 [K02405]
